Organism: Achromobacter insuavis. Proteins placed by automatic annotation (unreviewed entries).

Other members. Genes: nasD (LMG26845_02767, A0A6J5A1Z2)

Pathway: nitrate reduction (assimilation) (nitrogen metabolism) in Achromobacter insuavis.
